A KEGG organism pathway
Organism: Streptomyces longhuiensis (Prokaryotes > Bacteria > Actinomycetota > Streptomyces)
Genes are placed on KEGG's reference pathway by orthology. The organism may not use every step.

## Interactions and regulation (reference wiring, genes placed by orthology)
- Key: -> activation, -| inhibition, => induced expression, =| repressed expression, --- binding, -+- dissociation, ..> indirect effect, -/- lost interaction, ... state change.
- ptsP -> LGI35_32195 [ptsH]/LGI35_43405 [ptsH] (phosphorylation)
- LGI35_32195 [ptsH]/LGI35_43405 [ptsH] -> LGI35_10040 [crr]; LGI35_18870 [nagE]/LGI35_18875 [nagE]; LGI35_21390 [scrA] (phosphorylation)
- LGI35_10040 [crr] is linked to D-Glucose 6-phosphate (relation type not given)
- LGI35_18870 [nagE]/LGI35_18875 [nagE] is linked to N-Acetyl-D-glucosamine 6-phosphate (relation type not given)
- LGI35_10040 [crr] is linked to Maltose 6'-phosphate/D-Glucose 6-phosphate (relation type not given)
- LGI35_21390 [scrA] is linked to Sucrose 6-phosphate (relation type not given)
- LGI35_10040 [crr] is linked to Arbutin 6-phosphate/Salicin 6-phosphate/6-Phospho-beta-D-glucosyl-(1,4)-D-glucose (relation type not given)
- LGI35_10040 [crr] is linked to N-Acetylmuramic acid 6-phosphate (relation type not given)
- LGI35_10040 [crr] is linked to alpha,alpha'-Trehalose 6-phosphate (relation type not given)
- LGI35_32195 [ptsH]/LGI35_43405 [ptsH] -> LGI35_02405 [fruA] (phosphorylation)
- D-Glucose is linked to LGI35_10040 [crr] (relation type not given)
- pfkB is linked to beta-D-Fructose 1,6-bisphosphate (relation type not given)
- N-Acetyl-D-glucosamine is linked to LGI35_18870 [nagE]/LGI35_18875 [nagE] (relation type not given)
- Maltose/D-Glucose is linked to LGI35_10040 [crr] (relation type not given)
- Sucrose is linked to LGI35_21390 [scrA] (relation type not given)
- Arbutin/Salicin/Cellobiose is linked to LGI35_10040 [crr] (relation type not given)
- alpha,alpha-Trehalose is linked to LGI35_10040 [crr] (relation type not given)
- N-Acetylmuramate is linked to LGI35_10040 [crr] (relation type not given)

## Genes
- LGI35_02405: fructose-specific PTS transporter subunit EIIC [K02770; EC 2.7.1.202]
- pfkB (LGI35_02410): 1-phosphofructokinase [K00882; EC 2.7.1.56]
- LGI35_10040: PTS glucose transporter subunit IIA [K02777; EC 2.7.1.-]
- ptsP (LGI35_10045): phosphoenolpyruvate--protein phosphotransferase [K08483; EC 2.7.3.9]
- LGI35_18870: PTS transporter subunit EIIC [K02804; EC 2.7.1.193]
- LGI35_18875: PTS transporter subunit EIIC [K02804; EC 2.7.1.193]
- LGI35_21390: PTS transporter subunit EIIC [K02810; EC 2.7.1.211]
- LGI35_32195: HPr family phosphocarrier protein [K02784]
- LGI35_43405: HPr family phosphocarrier protein [K02784]

## Compounds on the reference map, across all species
Pyruvate; D-Glucose; Ascorbate; Phosphoenolpyruvate; Sucrose; D-Glucose 6-phosphate; D-Fructose; D-Galactose; N-Acetyl-D-glucosamine; D-Mannose; Cellobiose; Maltose; Lactose; D-Mannose 6-phosphate; D-Glucosamine; D-Glucosamine 6-phosphate; D-Fructose 1,6-bisphosphate; N-Acetyl-D-glucosamine 6-phosphate; Mannitol; D-Mannitol 1-phosphate; alpha,alpha'-Trehalose 6-phosphate; Nitrogen; D-Sorbitol; alpha,alpha-Trehalose; D-Fructose 1-phosphate; Sorbitol 6-phosphate; D-Galactose 6-phosphate; N-Acetyl-D-galactosamine; Salicin; Sorbose; Chitobiose; Galactitol; D-Glucoside; D-Galactosamine; N-Acetylmuramate; Sorbose 1-phosphate; Maltose 6'-phosphate; 2-Amino-2-deoxy-D-gluconate; 6-Phospho-beta-D-glucosyl-(1,4)-D-glucose; Lactose 6'-phosphate; Arbutin; Arbutin 6-phosphate; Salicin 6-phosphate; Galactitol 1-phosphate; N-Acetyl-D-galactosamine 6-phosphate; D-Galactosamine 6-phosphate; 2-O-(alpha-D-Mannosyl)-D-glycerate; L-Ascorbate 6-phosphate; Fructoselysine; Fructoselysine 6-phosphate; Sucrose 6-phosphate; N-Acetylmuramic acid 6-phosphate; 2-O-(6-Phospho-alpha-mannosyl)-D-glycerate; D-Glucosaminate-6-phosphate; Glucoselysine; Glucoselysine-6-phosphate; N,N'-Diacetylchitobiose 6'-phosphate

The pathway described above: Phosphotransferase system (PTS) - Streptomyces longhuiensis
KEGG pathway slon02060
Class: Environmental Information Processing > Membrane transport

The phosphoenolpyruvate (PEP)-dependent phosphotransferase system (PTS) is a major mechanism used by bacteria for uptake of carbohydrates, particularly hexoses, hexitols, and disaccharides, where the source of energy is from PEP. The PTS consists of two general components, enzyme I (EI) and histidine phosphocarrier protein (HPr), and of membrane-bound sugar specific permeases (enzymes II). Each enzyme II (EII) complex consists of one or two hydrophobic integral membrane domains (domains C and D) and two hydrophilic domains (domains A and B). EII complexes may exist as distinct proteins or as a single multidomain protein. The PTS catalyzes the uptake of carbohydrates and their conversion into their respective phosphoesters during transport. There are four successive phosphoryl transfers in the PTS. Initial autophosphorylation of EI, using PEP as a substrate, is followed by transfer of the phosphoryl group from EI to HPr. EIIA catalyzes the self-phosphoryl transfer from HPr after which the phosphoryl group is transferred to histidine or cysteine residues of EIIB. The sugar is transported through the membrane-bound EIIC and is phosphorylated by the appropriate sugar-specific EIIB.

## Related pathways
- Fructose and mannose metabolism
